Pathway: Biotin metabolism - Pyricularia oryzae
KEGG pathway mgr00780
Organism: Pyricularia oryzae (Eukaryotes > Fungi > Ascomycetes > Sordariomycetes)
Projected from a reference pathway through KEGG orthologs, so not all of it need apply to this organism.
Class: Metabolism > Metabolism of cofactors and vitamins

Biotin (vitamin H or vitamin B7) is the essential cofactor of biotin-dependent carboxylases, such as pyruvate carboxylase and acetyl-CoA carboxylase. Mammals cannot synthesize biotin, while in bacteria, fungi, and plants it is synthesized from pimelate thioester through different pathways. In E. coli and many organisms, pimelate thioester is derived from malonyl-ACP. The pathway starts with the methylation to malonyl-ACP methyl ester, followed by the fatty acid chain elongation cycle to form pimeloyl-ACP methyl ester, which is then demethylated to form pimeloyl-ACP. Pimeloyl-ACP is converted to biotin through the final four steps in the biotin bicyclic ring assembly, which are conserved among biotin-producing organisms. In B. subtilis, biotin is derived from pimeloyl-ACP formed by oxidative cleavage of long-chain acyl-ACPs. Some bacteria synthesize biotin from pimeloyl-CoA derived from pimelate. Biotin is covalently attached to biotin-dependent carboxylase by biotin protein ligase, also known as holocarboxylase synthase in mammals, to form an active holocarboxylase. After degradation of the biotinylated carboxylase into biocytin, it is further degraded by biotinidase to release free biotin, which is recycled in holocarboxylase synthesis. Biotin is catabolized by beta-oxidation of the valeric acid side chain or oxidation of sulfur in the heterocyclic ring.

## Reactions
* Malonyl-[acp] methyl ester => 3-Ketoglutaryl-[acp] methyl ester. Malonyl-[acp] methyl ester + Malonyl-[acyl-carrier protein] <=> 3-Ketoglutaryl-[acp] methyl ester + CO2 + Acyl-carrier protein (R10115, EC 2.3.1.179). Catalysed by 3-oxoacyl-[acyl-carrier-protein] synthase II: MGG_10202.
* 3-Ketoglutaryl-[acp] methyl ester => 3-Hydroxyglutaryl-[acp] methyl ester. 3-Ketoglutaryl-[acp] methyl ester + NADPH + H+ <=> 3-Hydroxyglutaryl-[acp] methyl ester + NADP+ (R10116, EC 1.1.1.100). Catalysed by 3-oxoacyl-[acyl-carrier protein] reductase: MGG_07216, MGG_06660, MGG_11612.
* Glutaryl-[acp] methyl ester => 3-Ketopimeloyl-[acp] methyl ester. Glutaryl-[acp] methyl ester + Malonyl-[acyl-carrier protein] <=> 3-Ketopimeloyl-[acp] methyl ester + CO2 + Acyl-carrier protein (R10119, EC 2.3.1.179). Catalysed by 3-oxoacyl-[acyl-carrier-protein] synthase II: MGG_10202.
* 3-Ketopimeloyl-[acp] methyl ester => 3-Hydroxypimeloyl-[acp] methyl ester. 3-Ketopimeloyl-[acp] methyl ester + NADPH + H+ <=> 3-Hydroxypimeloyl-[acp] methyl ester + NADP+ (R10120, EC 1.1.1.100). Catalysed by 3-oxoacyl-[acyl-carrier protein] reductase: MGG_07216, MGG_06660, MGG_11612.
* Biotin => Biotinyl-5'-AMP. ATP + Biotin <=> Diphosphate + Biotinyl-5'-AMP (R01074, EC 6.3.4.10, 6.3.4.11, 6.3.4.15, 6.3.4.9). Catalysed by biotin---protein ligase: MGG_00436.
* Biotinyl-5'-AMP => Holo-[carboxylase]. Biotinyl-5'-AMP + Apo-[carboxylase] <=> AMP + Holo-[carboxylase] (R05145, EC 6.3.4.10, 6.3.4.11, 6.3.4.15, 6.3.4.9). Catalysed by biotin---protein ligase: MGG_00436.
